Georgenia sp. 1P07AB

Carbohydrate-active enzymes of this genome, by CAZy family (locus or protein name [GenBank protein]).
Taxonomy ID: 554105
Lineage: cellular organisms; Bacteria; Bacillati; Actinomycetota; Actinomycetes; Allobogoriellales; Allobogoriellaceae; Georgenia; unclassified Georgenia
Glycoside Hydrolases (GH) in 58 proteins; GlycosylTransferases (GT) in 52 proteins; Polysaccharide Lyases (PL) in 4 proteins; Carbohydrate Esterases (CE) in 3 proteins; Carbohydrate-Binding Modules (CBM) in 19 proteins

GH1 (3): AA0Y32_11345 [XNQ40315.1]; AA0Y32_11345 [XNQ40315.1]; AA0Y32_01640 [XNQ41804.1]
GH2 (4): AA0Y32_03485 [XNQ42144.1]; AA0Y32_06170 (fragment) [XNQ42658.1]; AA0Y32_00930 [XNQ41665.1]; AA0Y32_08260 [XNQ43054.1]
GH3 (3): AA0Y32_16595 (fragment) [XNQ43242.1]; AA0Y32_01135 [XNQ41705.1]; AA0Y32_10760 [XNQ40202.1]
GH4 (1): AA0Y32_06800 [XNQ42780.1]
GH5+CBM23 (2): AA0Y32_08250 [XNQ43052.1]; AA0Y32_08250 [XNQ43052.1]
GH10 (1): AA0Y32_05090 [XNQ42448.1]
GH13 (6): AA0Y32_09050 [XNQ39871.1]; AA0Y32_04300 (TreY) [XNQ42302.1]; AA0Y32_17450 [XNQ41462.1]; AA0Y32_11255 [XNQ43206.1]; AA0Y32_03570 [XNQ42160.1]; AA0Y32_11260 (TreS) [XNQ43207.1]
GH13+GH13 (1): AA0Y32_11825 (PulA) [XNQ40404.1]
GH15 (2): AA0Y32_01930 [XNQ41857.1]; AA0Y32_13955 [XNQ40803.1]
GH20 (1): AA0Y32_01945 [XNQ41860.1]
GH29 (2): AA0Y32_13570 [XNQ40728.1]; AA0Y32_13530 [XNQ40720.1]
GH30+CBM13 (1): AA0Y32_08640 [XNQ43128.1]
GH31 (1): AA0Y32_05485 [XNQ42525.1]
GH35 (1): AA0Y32_08645 [XNQ43129.1]
GH36 (1): AA0Y32_10675 [XNQ40185.1]
GH42 (3): AA0Y32_08845 [XNQ39834.1]; AA0Y32_10665 [XNQ40183.1]; AA0Y32_06515 [XNQ42726.1]
GH43 (2): AA0Y32_03515 [XNQ42150.1]; AA0Y32_03510 [XNQ42149.1]
GH51 (4): AA0Y32_02560 [XNQ41973.1]; AA0Y32_10500 [XNQ40150.1]; AA0Y32_10765 [XNQ40203.1]; AA0Y32_10765 [XNQ40203.1]
GH53+CBM61 (1): AA0Y32_08825 [XNQ39830.1]
GH65 (4): AA0Y32_17285 [XNQ41430.1]; AA0Y32_13935 [XNQ40799.1]; AA0Y32_14030 [XNQ40817.1]; AA0Y32_14030 [XNQ40817.1]
GH77 (1): AA0Y32_01965 (MalQ) [XNQ41864.1]
GH91 (1): AA0Y32_08375 [XNQ43075.1]
GH97 (1): AA0Y32_10910 [XNQ40231.1]
GH127 (1): AA0Y32_10970 [XNQ40242.1]
GH170 (1): AA0Y32_02450 [XNQ41955.1]
GH171 (1): AA0Y32_15155 [XNQ41032.1]
GH176 (1): AA0Y32_14845 [XNQ40972.1]
GH184 (2): AA0Y32_00605 [XNQ41600.1]; AA0Y32_00145 [XNQ41514.1]
GHnc (3): AA0Y32_09800 [XNQ40014.1]; AA0Y32_08365 [XNQ43073.1]; AA0Y32_17510 [XNQ41474.1]
GT1 (2): AA0Y32_11180 [XNQ40284.1]; AA0Y32_10895 [XNQ40228.1]
GT2 (14): AA0Y32_00740 [XNQ41627.1]; AA0Y32_01035 [XNQ41686.1]; AA0Y32_16150 [XNQ41217.1]; AA0Y32_14545 [XNQ40919.1]; AA0Y32_00980 [XNQ41675.1]; AA0Y32_05540 [XNQ42535.1]; AA0Y32_16730 [XNQ41327.1]; AA0Y32_12345 [XNQ43217.1]; AA0Y32_15460 [XNQ41091.1]; AA0Y32_14475 [XNQ40905.1]; AA0Y32_01055 [XNQ41690.1]; AA0Y32_00915 [XNQ41662.1]; AA0Y32_12340 [XNQ40504.1]; AA0Y32_01015 [XNQ41682.1]
GT4 (14): AA0Y32_14505 [XNQ40911.1]; AA0Y32_10340 [XNQ40120.1]; AA0Y32_00880 [XNQ41655.1]; AA0Y32_10335 [XNQ40119.1]; AA0Y32_00900 [XNQ41659.1]; AA0Y32_11190 [XNQ40286.1]; AA0Y32_07235 [XNQ42864.1]; AA0Y32_01760 [XNQ41826.1]; AA0Y32_14840 [XNQ40971.1]; AA0Y32_04365 [XNQ42310.1]; AA0Y32_11990 [XNQ40436.1]; AA0Y32_11185 [XNQ40285.1]; AA0Y32_01025 [XNQ41684.1]; AA0Y32_06340 (GlgA) [XNQ42691.1]
GT9 (2): AA0Y32_14520 [XNQ40914.1]; AA0Y32_14495 [XNQ40909.1]
GT20 (2): AA0Y32_16045 [XNQ41197.1]; AA0Y32_16045 [XNQ41197.1]
GT28 (1): AA0Y32_07670 (MurG) [XNQ42941.1]
GT35 (2): AA0Y32_11250 (GlgP) [XNQ40298.1]; AA0Y32_11250 (GlgP) [XNQ40298.1]
GT39 (1): AA0Y32_17475 [XNQ41467.1]
GT51 (2): AA0Y32_14675 [XNQ40943.1]; AA0Y32_15775 [XNQ41146.1]
GT119 (2): AA0Y32_14910 [XNQ40985.1]; AA0Y32_07675 (FtsW) [XNQ42942.1]
GT133 (1): AA0Y32_10305 [XNQ40113.1]
GTnc (14): AA0Y32_00910 [XNQ41661.1]; AA0Y32_01040 [XNQ41687.1]; AA0Y32_01020 [XNQ41683.1]; AA0Y32_01095 [XNQ41698.1]; AA0Y32_14500 [XNQ40910.1]; AA0Y32_14490 [XNQ40908.1]; AA0Y32_14490 [XNQ40908.1]; AA0Y32_12370 [XNQ40509.1]; AA0Y32_12370 [XNQ40509.1]; AA0Y32_12300 [XNQ40496.1]; AA0Y32_12300 [XNQ40496.1]; AA0Y32_00895 [XNQ41658.1]; AA0Y32_00890 [XNQ41657.1]; AA0Y32_00905 (fragment) [XNQ41660.1]
PL1 (1): AA0Y32_03525 [XNQ42152.1]
PL11 (1): AA0Y32_06520 [XNQ43182.1]
PL42 (1): AA0Y32_01070 [XNQ41693.1]
CE7 (2): AA0Y32_00270 [XNQ41537.1]; AA0Y32_00270 [XNQ41537.1]
CE9 (1): AA0Y32_11350 [XNQ40316.1]
CE14 (1): AA0Y32_00315 (McA) [XNQ41546.1]
CBM6 (1): AA0Y32_00840 [XNQ41647.1]
CBM22+CBM22+GH10+CBM9 (2): AA0Y32_08955 [XNQ39855.1]; AA0Y32_08955 [XNQ39855.1]
CBM32 (1): AA0Y32_10485 [XNQ40147.1]
CBM35 (2): AA0Y32_00685 [XNQ41616.1]; AA0Y32_00685 [XNQ41616.1]
CBM48+GH13 (4): AA0Y32_04295 (TreZ) [XNQ42301.1]; AA0Y32_11270 (GlgB) [XNQ40300.1]; AA0Y32_04305 (GlgX) [XNQ42303.1]; AA0Y32_11240 (GlgX) [XNQ40296.1]
CBM50 (4): AA0Y32_03295 [XNQ42109.1]; AA0Y32_17105 [XNQ41396.1]; AA0Y32_07775 [XNQ42961.1]; AA0Y32_01250 [XNQ41728.1]
CBM50+CBM50+CBM50+CBM50+GH23 (2): AA0Y32_04045 [XNQ42253.1]; AA0Y32_04045 [XNQ42253.1]
CBM91 (1): AA0Y32_10065 (fragment) [XNQ40065.1]
CBM107+PL9 (1): AA0Y32_04130 [XNQ42270.1]